Gluconeogenesis in Entomomonas moraniae

Class: Carbohydrate biosynthesis. Proteins placed by automatic annotation (unreviewed entries).

Member: pyruvate, water dikinase (EC 2.7.9.2). Genes: DM558_05330 (A0A3Q9JLC7)
  pyruvate + ATP + H2O = phosphoenolpyruvate + AMP + phosphate + 2 H(+) [RHEA:11364]
Member: glucose-6-phosphate isomerase (EC 5.3.1.9). Genes: pgi (DM558_09435, A0A3S9XFB2)
  alpha-D-glucose 6-phosphate = beta-D-fructose 6-phosphate [RHEA:11816]
Member: triose-phosphate isomerase (EC 5.3.1.1). Genes: tpiA (DM558_07835, A0A3S9XE09)
  D-glyceraldehyde 3-phosphate = dihydroxyacetone phosphate [RHEA:18585]
Member: phosphoenolpyruvate carboxykinase (ATP) (EC 4.1.1.49). Genes: pckA (DM558_03085, A0A3Q9JLQ3)
  oxaloacetate + ATP = phosphoenolpyruvate + ADP + CO2 [RHEA:18617]
